16bestgem Desmarestia herbacea MALE, a genome-scale metabolic model of Desmarestia herbacea: subsystems with one or two reactions (part 4 of 11)

L-leucine degradation IV (Stickland reaction)
- L-leucine + 2-oxoglutarate ⇌ L-glutamate + 4-methyl-2-oxopentanoate in the cytosol. L-Leucine:2-oxoglutarate aminotransferase, encoded by (D_herbacea_M_contig23_6197_1) or (D_herbacea_M_contig328_8784_1) or (D_herbacea_M_contig35_9173_1).

L-leucine degradation V (oxidative Stickland reaction)
- L-leucine + 2-oxoglutarate ⇌ L-glutamate + 4-methyl-2-oxopentanoate in the cytosol. L-Leucine:2-oxoglutarate aminotransferase, encoded by (D_herbacea_M_contig23_6197_1) or (D_herbacea_M_contig328_8784_1) or (D_herbacea_M_contig35_9173_1).

L-leucine degradation III
- L-leucine + 2-oxoglutarate ⇌ L-glutamate + 4-methyl-2-oxopentanoate in the cytosol. L-Leucine:2-oxoglutarate aminotransferase, encoded by (D_herbacea_M_contig23_6197_1) or (D_herbacea_M_contig328_8784_1) or (D_herbacea_M_contig35_9173_1).

L-valine degradation III (oxidative Stickland reaction)
- L-valine + 2-oxoglutarate ⇌ L-glutamate + 3-methyl-2-oxobutanoate in the cytosol. L-Valine:2-oxoglutarate aminotransferase, encoded by (D_herbacea_M_contig328_8784_1) or (D_herbacea_M_contig23_6197_1) or (D_herbacea_M_contig35_9173_1).

L-valine degradation II
- L-valine + 2-oxoglutarate ⇌ L-glutamate + 3-methyl-2-oxobutanoate in the cytosol. L-Valine:2-oxoglutarate aminotransferase, encoded by (D_herbacea_M_contig328_8784_1) or (D_herbacea_M_contig23_6197_1) or (D_herbacea_M_contig35_9173_1).

L-alanine biosynthesis I
- L-valine + 2-oxoglutarate ⇌ L-glutamate + 3-methyl-2-oxobutanoate in the cytosol. L-Valine:2-oxoglutarate aminotransferase, encoded by (D_herbacea_M_contig328_8784_1) or (D_herbacea_M_contig23_6197_1) or (D_herbacea_M_contig35_9173_1).

3-chlorocatechol degradation II (ortho)
- cis-dienelactone + H2O → 2-maleylacetate + H+ in the cytosol. 4-Carboxymethylenebut-2-en-4-olide lactonohydrolase, encoded by (D_herbacea_M_contig38_9731_1) or (D_herbacea_M_contig267_7219_1) or (D_herbacea_M_contig3_8089_1) or (D_herbacea_M_contig2_4808_1) or (D_herbacea_M_contig170_3873_1).

4-chlorocatechol degradation
- cis-dienelactone + H2O → 2-maleylacetate + H+ in the cytosol. 4-Carboxymethylenebut-2-en-4-olide lactonohydrolase, encoded by (D_herbacea_M_contig38_9731_1) or (D_herbacea_M_contig267_7219_1) or (D_herbacea_M_contig3_8089_1) or (D_herbacea_M_contig2_4808_1) or (D_herbacea_M_contig170_3873_1).

carnosine biosynthesis
- β-alanine + L-histidine + ATP → H+ + carnosine + ADP + phosphate in the cytosol. L-histidine:beta-alanine ligase (ADP-forming), encoded by (D_herbacea_M_contig284_7726_1) or (D_herbacea_M_contig69_14014_1) or (D_herbacea_M_contig69_14014_1 and D_herbacea_M_contig6_13229_1).

superoxide radicals degradation
- 2 hydrogen peroxide → 2 H2O + dioxygen in the cytosol. hydrogen-peroxide:hydrogen-peroxide oxidoreductase, encoded by (D_herbacea_M_contig178_4104_1) or (D_herbacea_M_contig110_994_1 and D_herbacea_M_contig418_10559_1 and D_herbacea_M_contig110_992_1) or (D_herbacea_M_contig46_11239_1) or (D_herbacea_M_contig31_8377_1) or (D_herbacea_M_contig108_762_1).
- 2 superoxide + 2 H+ → hydrogen peroxide + dioxygen in the cytosol. Superoxide:superoxide oxidoreductase, encoded by (D_herbacea_M_contig19_4489_1) or (D_herbacea_M_contig204_5318_1) or (D_herbacea_M_contig138_2298_1) or (D_herbacea_M_contig19_4488_1) or (D_herbacea_M_contig5_11776_1) or (D_herbacea_M_contig165_3602_1) or (D_herbacea_M_contig26_6972_1) or (D_herbacea_M_contig110_1039_1) or (D_herbacea_M_contig5_11776_1 and D_herbacea_M_contig19_4488_1 and D_herbacea_M_contig19_4489_1) or (D_herbacea_M_contig19_4488_1 and D_herbacea_M_contig19_4489_1) or (D_herbacea_M_contig11_981_1).

methanol oxidation to formaldehyde IV
- 2 hydrogen peroxide → 2 H2O + dioxygen in the cytosol. hydrogen-peroxide:hydrogen-peroxide oxidoreductase, encoded by (D_herbacea_M_contig178_4104_1) or (D_herbacea_M_contig110_994_1 and D_herbacea_M_contig418_10559_1 and D_herbacea_M_contig110_992_1) or (D_herbacea_M_contig46_11239_1) or (D_herbacea_M_contig31_8377_1) or (D_herbacea_M_contig108_762_1).

CDP-diacylglycerol biosynthesis II
- CTP + a phosphatidate + H+ → a CDP-diacylglycerol + diphosphate in the cytosol. CDP diglyceride pyrophosphorylase, encoded by (D_herbacea_M_contig89_15582_1) or (D_herbacea_M_contig54_12555_1) or (D_herbacea_M_contig68_13958_1) or (D_herbacea_M_contig260_7027_1) or (D_herbacea_M_contig8_14944_1) or (D_herbacea_M_contig11_850_1) or (D_herbacea_M_contig3_8081_1) or (D_herbacea_M_contig71_14316_1).

CDP-diacylglycerol biosynthesis III
- CTP + a phosphatidate + H+ → a CDP-diacylglycerol + diphosphate in the cytosol. CDP diglyceride pyrophosphorylase, encoded by (D_herbacea_M_contig89_15582_1) or (D_herbacea_M_contig54_12555_1) or (D_herbacea_M_contig68_13958_1) or (D_herbacea_M_contig260_7027_1) or (D_herbacea_M_contig8_14944_1) or (D_herbacea_M_contig11_850_1) or (D_herbacea_M_contig3_8081_1) or (D_herbacea_M_contig71_14316_1).

CMP phosphorylation
- ATP + CMP ⇌ ADP + CDP in the cytosol. ATP:CMP phosphotransferase, encoded by (D_herbacea_M_contig298_7952_1) or (D_herbacea_M_contig1_43_1) or (D_herbacea_M_contig11_917_1) or (D_herbacea_M_contig122_1604_1) or (D_herbacea_M_contig343_9076_1) or (D_herbacea_M_contig112_1130_1 and D_herbacea_M_contig40_10292_1) or (D_herbacea_M_contig298_7952_1 and D_herbacea_M_contig343_9076_1) or (D_herbacea_M_contig327_8754_1).
- ATP + CDP → ADP + CTP in the cytosol. nucleoside diphosphate kinase, encoded by (D_herbacea_M_contig107_722_1) or (D_herbacea_M_contig38_9689_1) or (D_herbacea_M_contig416_10547_1) or (D_herbacea_M_contig143_2584_1) or (D_herbacea_M_contig755_14642_1) or (D_herbacea_M_contig125_1720_1) or (D_herbacea_M_contig5_11907_1) or (D_herbacea_M_contig2_4855_1) or (D_herbacea_M_contig225_6031_1) or (D_herbacea_M_contig343_9076_1) or (D_herbacea_M_contig298_7952_1) or (D_herbacea_M_contig217_5760_1) or (D_herbacea_M_contig85_15380_1) or (D_herbacea_M_contig503_12003_1) or (D_herbacea_M_contig372_9581_1) or (D_herbacea_M_contig107_724_1) or (D_herbacea_M_contig298_7952_1 and D_herbacea_M_contig343_9076_1) or (D_herbacea_M_contig107_722_1 and D_herbacea_M_contig85_15380_1 and D_herbacea_M_contig503_12003_1 and D_herbacea_M_contig755_14642_1) or (D_herbacea_M_contig5_11907_1 and D_herbacea_M_contig372_9581_1) or (D_herbacea_M_contig11_917_1) or (D_herbacea_M_contig1_43_1) or (D_herbacea_M_contig107_722_1 and D_herbacea_M_contig85_15380_1) or (D_herbacea_M_contig107_723_1).

cellulose biosynthesis
- UDP-α-D-glucose + cellulose → cellulose + UDP in the cytosol. CELLULOSE-SYNTHASE-UDP-FORMING-RXN, encoded by (D_herbacea_M_contig9_15689_1) or (D_herbacea_M_contig41_10500_1) or (D_herbacea_M_contig9_15688_1) or (D_herbacea_M_contig93_15922_1) or (D_herbacea_M_contig306_8289_1) or (D_herbacea_M_contig100_360_1) or (D_herbacea_M_contig153_3066_1) or (D_herbacea_M_contig253_6794_1) or (D_herbacea_M_contig39_9917_1) or (D_herbacea_M_contig9_15689_1 and D_herbacea_M_contig93_15922_1 and D_herbacea_M_contig9_15688_1 and D_herbacea_M_contig306_8289_1).

chondroitin sulfate biosynthesis
- chondroitin-[core protein] + 3'-phosphoadenylyl-sulfate → a [chondroitin-sulfate] containing 4-O-sulfo-N-acetylgalactosamine + adenosine 3',5'-bisphosphate + H+ in the cytosol. 3'-phosphoadenylyl-sulfate:chondroitin 4'-sulfotransferase, encoded by (D_herbacea_M_contig273_7437_1 and D_herbacea_M_contig26_6921_1) or (D_herbacea_M_contig27_7321_1) or (D_herbacea_M_contig184_4367_1).
- a [chondroitin-sulfate] containing 4-O-sulfo-N-acetylgalactosamine + 3'-phosphoadenylyl-sulfate → a [chondroitin-sulfate] containing 4,6-di-O-sulfo-N-acetyl-D-galactosamine + adenosine 3',5'-bisphosphate + H+ in the cytosol. 3'-phosphoadenylyl-sulfate:[dermatan]-4-O-sulfo-N-acetyl-D-galactosamine 6-O-sulfotransferase, encoded by D_herbacea_M_contig184_4367_1.

bacilysin biosynthesis
- chorismate ⇌ prephenate in the cytosol. Chorismate pyruvatemutase, encoded by D_herbacea_M_contig26_6974_1.

salinosporamide A biosynthesis
- chorismate ⇌ prephenate in the cytosol. Chorismate pyruvatemutase, encoded by D_herbacea_M_contig26_6974_1.

citrate degradation
- a citryl-holo [citrate lyase acyl-carrier protein] → oxaloacetate + an acetyl-holo [citrate lyase acyl-carrier protein] + H+ in the cytosol. (3S)-citryl-CoA oxaloacetate-lyase, encoded by D_herbacea_M_contig63_13621_1.

creatine-phosphate biosynthesis
- creatine + ATP ⇌ H+ + Nω-phosphocreatine + ADP in the cytosol. ATP:creatine N-phosphotransferase, encoded by (D_herbacea_M_contig123_1634_1) or (D_herbacea_M_contig17_3771_1) or (D_herbacea_M_contig242_6530_1 and D_herbacea_M_contig123_1634_1) or (D_herbacea_M_contig242_6530_1).

creatinine degradation I
- H2O + creatinine ⇌ creatine in the cytosol. Creatinine amidohydrolase, encoded by D_herbacea_M_contig278_7546_1.
- sarcosine + H2O + an oxidized electron-transfer flavoprotein + H+ → glycine + formaldehyde + a reduced electron-transfer flavoprotein in the cytosol. monomethylglycine dehydrogenase, encoded by D_herbacea_M_contig266_7188_1.

PWY-8028
- (3S)-2,3-epoxy-2,3-dihydrosqualene → cycloartenol in the cytosol. (S)-2,3-Epoxysqualene mutase (cyclizing, cycloartenol-forming), encoded by D_herbacea_M_contig61_13432_1.

mangrove triterpenoid biosynthesis
- (3S)-2,3-epoxy-2,3-dihydrosqualene → cycloartenol in the cytosol. (S)-2,3-Epoxysqualene mutase (cyclizing, cycloartenol-forming), encoded by D_herbacea_M_contig61_13432_1.

L-cysteine biosynthesis III (from L-homocysteine)
- L-serine + L-homocysteine ⇌ L-cystathionine + H2O in the cytosol. CYSTATHIONINE-BETA-SYNTHASE-RXN, encoded by (D_herbacea_M_contig700_14293_1) or (D_herbacea_M_contig28_7617_1 and D_herbacea_M_contig28_7618_1).
- L-cystathionine + H2O → L-cysteine + 2-oxobutanoate + ammonium in the cytosol. cystathionine gamma-lyase, encoded by (D_herbacea_M_contig40_10299_1) or (D_herbacea_M_contig140_2450_1) or (D_herbacea_M_contig200_5236_1) or (D_herbacea_M_contig151_2993_1).

L-cysteine degradation I
- dioxygen + L-cysteine → H+ + 3-sulfino-L-alanine in the cytosol. L-Cysteine:oxygen oxidoreductase, encoded by (D_herbacea_M_contig147_2740_1) or (D_herbacea_M_contig346_9110_1).

pyrimidine ribonucleosides salvage III
- cytosine + H2O + H+ → uracil + ammonium in the cytosol. Cytosine aminohydrolase, encoded by D_herbacea_M_contig31_8381_1 and D_herbacea_M_contig92_15842_1.

pyrimidine nucleobases salvage II
- cytosine + H2O + H+ → uracil + ammonium in the cytosol. Cytosine aminohydrolase, encoded by D_herbacea_M_contig31_8381_1 and D_herbacea_M_contig92_15842_1.

pyrimidine deoxyribonucleosides salvage
- H+ + H2O + 2'-deoxycytidine → 2'-deoxyuridine + ammonium in the cytosol. Deoxycytidine aminohydrolase, encoded by (D_herbacea_M_contig112_1111_1) or (D_herbacea_M_contig97_16122_1).
- a 5,10-methylenetetrahydrofolate + dUMP → dTMP + a 7,8-dihydrofolate in the cytosol. 5,10-Methylenetetrahydrofolate:dUMP C-methyltransferase, encoded by (D_herbacea_M_contig120_1519_1) or (D_herbacea_M_contig50_11978_1) or (D_herbacea_M_contig99_16261_1) or (D_herbacea_M_contig282_7683_1) or (D_herbacea_M_contig107_711_1) or (D_herbacea_M_contig24_6430_1).

pyrimidine deoxyribonucleosides degradation
- H+ + H2O + 2'-deoxycytidine → 2'-deoxyuridine + ammonium in the cytosol. Deoxycytidine aminohydrolase, encoded by (D_herbacea_M_contig112_1111_1) or (D_herbacea_M_contig97_16122_1).
- 2'-deoxyuridine + phosphate ⇌ 2-deoxy-α-D-ribose 1-phosphate + uracil in the cytosol. deoxyuridine:orthophosphate 2-deoxy-D-ribosyltransferase, encoded by D_herbacea_M_contig53_12356_1.

pyrimidine ribonucleosides salvage II
- H+ + H2O + cytidine → uridine + ammonium in the cytosol. Cytidine aminohydrolase, encoded by (D_herbacea_M_contig112_1111_1) or (D_herbacea_M_contig97_16122_1).

pyrimidine ribonucleosides degradation
- H+ + H2O + cytidine → uridine + ammonium in the cytosol. Cytidine aminohydrolase, encoded by (D_herbacea_M_contig112_1111_1) or (D_herbacea_M_contig97_16122_1).
- phosphate + uridine ⇌ α-D-ribose-1-phosphate + uracil in the cytosol. Uridine:orthophosphate ribosyltransferase, encoded by D_herbacea_M_contig53_12356_1.

arsenite oxidation I (respiratory)
- 8 H+ [cytosol] + dioxygen [cytosol] + 4 a reduced c-type cytochrome [extracellular] → 4 H+ [extracellular] + 2 H2O [cytosol] + 4 an oxidized c-type cytochrome [extracellular]. cytochrome-c oxidase, encoded by (D_herbacea_M_contig29_7850_1) or (D_herbacea_M_contig145_2629_1) or (D_herbacea_M_contig324_8714_1) or (D_herbacea_M_contig390_9979_1).

arsenite to oxygen electron transfer (via azurin)
- 8 H+ [cytosol] + dioxygen [cytosol] + 4 a reduced c-type cytochrome [extracellular] → 4 H+ [extracellular] + 2 H2O [cytosol] + 4 an oxidized c-type cytochrome [extracellular]. cytochrome-c oxidase, encoded by (D_herbacea_M_contig29_7850_1) or (D_herbacea_M_contig145_2629_1) or (D_herbacea_M_contig324_8714_1) or (D_herbacea_M_contig390_9979_1).

methylglyoxal degradation VI
- (R)-lactaldehyde + NAD+ ⇌ methylglyoxal + NADH + H+ in the cytosol. (R)-Lactaldehyde:NAD+ oxidoreductase, encoded by D_herbacea_M_contig20_5119_1.
- (R)-lactate + 2 an oxidized c-type cytochrome → pyruvate + 2 a reduced c-type cytochrome + 2 H+ in the cytosol. (R)-lactate:ferricytochrome-c 2-oxidoreductase, encoded by (D_herbacea_M_contig260_7044_1) or (D_herbacea_M_contig47_11373_1) or (D_herbacea_M_contig55_12674_1).

2'-deoxy-alpha-D-ribose 1-phosphate degradation
- 2-deoxy-α-D-ribose 1-phosphate ⇌ 2-deoxy-D-ribose 5-phosphate in the cytosol. D-deoxyribose 1,5-phosphomutase, encoded by D_herbacea_M_contig51_12095_1.

D-arabinose degradation II
- D-ribulose + ATP → H+ + ADP + D-ribulose 5-phosphate in the cytosol. D-ribulokinase, encoded by (D_herbacea_M_contig6_13226_1) or (D_herbacea_M_contig6_13226_1 and D_herbacea_M_contig6_13225_1).

D-arabinose degradation V
- D-ribulose + ATP → H+ + ADP + D-ribulose 5-phosphate in the cytosol. D-ribulokinase, encoded by (D_herbacea_M_contig6_13226_1) or (D_herbacea_M_contig6_13226_1 and D_herbacea_M_contig6_13225_1).

ribitol degradation
- ribitol + NAD+ ⇌ D-ribulose + NADH + H+ in the cytosol. Ribitol:NAD+ 2-oxidoreductase, encoded by D_herbacea_M_contig170_3859_1.
- D-ribulose + ATP → H+ + ADP + D-ribulose 5-phosphate in the cytosol. D-ribulokinase, encoded by (D_herbacea_M_contig6_13226_1) or (D_herbacea_M_contig6_13226_1 and D_herbacea_M_contig6_13225_1).

xylitol degradation
- xylitol + NAD+ ⇌ D-xylulose + NADH + H+ in the cytosol. Xylitol:NAD+ 2-oxidoreductase (D-xylulose-forming), encoded by D_herbacea_M_contig147_2714_1.
- D-xylulose + ATP → H+ + D-xylulose 5-phosphate + ADP in the cytosol. ATP:D-xylulose 5-phosphotransferase, encoded by (D_herbacea_M_contig253_6773_1 and D_herbacea_M_contig253_6774_1 and D_herbacea_M_contig253_6772_1) or (D_herbacea_M_contig253_6773_1 and D_herbacea_M_contig253_6774_1 and D_herbacea_M_contig373_9592_1 and D_herbacea_M_contig253_6772_1) or (D_herbacea_M_contig93_15910_1) or (D_herbacea_M_contig21_5486_1) or (D_herbacea_M_contig253_6773_1 and D_herbacea_M_contig253_6772_1) or (D_herbacea_M_contig253_6774_1) or (D_herbacea_M_contig373_9592_1) or (D_herbacea_M_contig253_6772_1).

purine deoxyribonucleosides salvage
- ATP + dADP → ADP + dATP in the cytosol. nucleoside diphosphate kinase, encoded by (D_herbacea_M_contig107_722_1) or (D_herbacea_M_contig143_2584_1) or (D_herbacea_M_contig343_9076_1) or (D_herbacea_M_contig298_7952_1) or (D_herbacea_M_contig372_9581_1) or (D_herbacea_M_contig125_1720_1) or (D_herbacea_M_contig755_14642_1) or (D_herbacea_M_contig2_4855_1) or (D_herbacea_M_contig85_15380_1) or (D_herbacea_M_contig416_10547_1) or (D_herbacea_M_contig38_9689_1) or (D_herbacea_M_contig217_5760_1) or (D_herbacea_M_contig5_11907_1) or (D_herbacea_M_contig225_6031_1) or (D_herbacea_M_contig107_722_1 and D_herbacea_M_contig85_15380_1 and D_herbacea_M_contig503_12003_1 and D_herbacea_M_contig755_14642_1) or (D_herbacea_M_contig5_11907_1 and D_herbacea_M_contig372_9581_1) or (D_herbacea_M_contig298_7952_1 and D_herbacea_M_contig343_9076_1) or (D_herbacea_M_contig107_722_1 and D_herbacea_M_contig85_15380_1) or (D_herbacea_M_contig107_724_1) or (D_herbacea_M_contig503_12003_1) or (D_herbacea_M_contig11_917_1) or (D_herbacea_M_contig1_43_1) or (D_herbacea_M_contig107_723_1).
- ATP + dGDP → ADP + dGTP in the cytosol. nucleoside diphosphate kinase, encoded by (D_herbacea_M_contig85_15380_1) or (D_herbacea_M_contig2_4855_1) or (D_herbacea_M_contig217_5760_1) or (D_herbacea_M_contig372_9581_1) or (D_herbacea_M_contig5_11907_1) or (D_herbacea_M_contig143_2584_1) or (D_herbacea_M_contig38_9689_1) or (D_herbacea_M_contig125_1720_1) or (D_herbacea_M_contig298_7952_1 and D_herbacea_M_contig343_9076_1) or (D_herbacea_M_contig107_722_1) or (D_herbacea_M_contig225_6031_1) or (D_herbacea_M_contig298_7952_1) or (D_herbacea_M_contig755_14642_1) or (D_herbacea_M_contig343_9076_1) or (D_herbacea_M_contig416_10547_1) or (D_herbacea_M_contig5_11907_1 and D_herbacea_M_contig372_9581_1) or (D_herbacea_M_contig503_12003_1) or (D_herbacea_M_contig107_722_1 and D_herbacea_M_contig85_15380_1) or (D_herbacea_M_contig107_724_1) or (D_herbacea_M_contig107_722_1 and D_herbacea_M_contig85_15380_1 and D_herbacea_M_contig503_12003_1 and D_herbacea_M_contig755_14642_1) or (D_herbacea_M_contig11_917_1) or (D_herbacea_M_contig1_43_1) or (D_herbacea_M_contig107_723_1).

biotin biosynthesis from 8-amino-7-oxononanoate I
- S-adenosyl-L-methionine + (8S)-8-amino-7-oxononanoate ⇌ S-adenosyl-4-methylsulfanyl-2-oxobutanoate + (7R,8S)-diaminononanoate in the cytosol. S-Adenosyl-L-methionine:8-amino-7-oxononanoate aminotransferase, encoded by (D_herbacea_M_contig170_3853_1) or (D_herbacea_M_contig143_2573_1) or (D_herbacea_M_contig227_6095_1) or (D_herbacea_M_contig20_5195_1).
- (7R,8S)-diaminononanoate + CO2 + ATP → dethiobiotin + phosphate + ADP + 3 H+ in the cytosol. 7,8-Diaminononanoate:carbon-dioxide cyclo-ligase, encoded by (D_herbacea_M_contig227_6095_1) or (D_herbacea_M_contig143_2573_1) or (D_herbacea_M_contig170_3853_1) or (D_herbacea_M_contig20_5195_1).

D-galactonate degradation
- 2-dehydro-3-deoxy-D-galactonate 6-phosphate ⇌ D-glyceraldehyde 3-phosphate + pyruvate in the cytosol. 2-Dehydro-3-deoxy-D-galactonate-6-phosphate, encoded by D_herbacea_M_contig129_1881_1.

L-glucose degradation
- 2-dehydro-3-deoxy-D-galactonate 6-phosphate ⇌ D-glyceraldehyde 3-phosphate + pyruvate in the cytosol. 2-Dehydro-3-deoxy-D-galactonate-6-phosphate, encoded by D_herbacea_M_contig129_1881_1.

hypusine biosynthesis
- an [eIF5A-precursor]-deoxyhypusine + dioxygen + a reduced two electron carrier → an [eIF5A]-hypusine + H2O + an oxidized electron carrier in the cytosol. deoxyhypusine dioxygenase, encoded by (D_herbacea_M_contig200_5219_1) or (D_herbacea_M_contig14_2443_1) or (D_herbacea_M_contig200_5218_1 and D_herbacea_M_contig200_5219_1).

biotin biosynthesis from 8-amino-7-oxononanoate II
- (7R,8S)-diaminononanoate + CO2 + ATP → dethiobiotin + phosphate + ADP + 3 H+ in the cytosol. 7,8-Diaminononanoate:carbon-dioxide cyclo-ligase, encoded by (D_herbacea_M_contig227_6095_1) or (D_herbacea_M_contig143_2573_1) or (D_herbacea_M_contig170_3853_1) or (D_herbacea_M_contig20_5195_1).

guanosine deoxyribonucleotides de novo biosynthesis I
- GDP + a reduced thioredoxin → dGDP + an oxidized thioredoxin + H2O in the cytosol. ribonucleoside-diphosphate reductase activity, thioredoxin disulfide as acceptor, encoded by (D_herbacea_M_contig85_15380_1) or (D_herbacea_M_contig128_1826_1) or (D_herbacea_M_contig103_513_1) or (D_herbacea_M_contig755_14642_1) or (D_herbacea_M_contig48_11507_1) or (D_herbacea_M_contig24_6445_1) or (D_herbacea_M_contig107_722_1) or (D_herbacea_M_contig5_11895_1) or (D_herbacea_M_contig107_722_1 and D_herbacea_M_contig85_15380_1) or (D_herbacea_M_contig503_12003_1) or (D_herbacea_M_contig107_724_1) or (D_herbacea_M_contig128_1826_1 and D_herbacea_M_contig503_12002_1) or (D_herbacea_M_contig503_12002_1) or (D_herbacea_M_contig107_722_1 and D_herbacea_M_contig85_15380_1 and D_herbacea_M_contig503_12003_1 and D_herbacea_M_contig755_14642_1) or (D_herbacea_M_contig107_723_1).
- ATP + dGDP → ADP + dGTP in the cytosol. nucleoside diphosphate kinase, encoded by (D_herbacea_M_contig85_15380_1) or (D_herbacea_M_contig2_4855_1) or (D_herbacea_M_contig217_5760_1) or (D_herbacea_M_contig372_9581_1) or (D_herbacea_M_contig5_11907_1) or (D_herbacea_M_contig143_2584_1) or (D_herbacea_M_contig38_9689_1) or (D_herbacea_M_contig125_1720_1) or (D_herbacea_M_contig298_7952_1 and D_herbacea_M_contig343_9076_1) or (D_herbacea_M_contig107_722_1) or (D_herbacea_M_contig225_6031_1) or (D_herbacea_M_contig298_7952_1) or (D_herbacea_M_contig755_14642_1) or (D_herbacea_M_contig343_9076_1) or (D_herbacea_M_contig416_10547_1) or (D_herbacea_M_contig5_11907_1 and D_herbacea_M_contig372_9581_1) or (D_herbacea_M_contig503_12003_1) or (D_herbacea_M_contig107_722_1 and D_herbacea_M_contig85_15380_1) or (D_herbacea_M_contig107_724_1) or (D_herbacea_M_contig107_722_1 and D_herbacea_M_contig85_15380_1 and D_herbacea_M_contig503_12003_1 and D_herbacea_M_contig755_14642_1) or (D_herbacea_M_contig11_917_1) or (D_herbacea_M_contig1_43_1) or (D_herbacea_M_contig107_723_1).

1,4-dichlorobenzene degradation
- 2-chloro-trans-dienelactone + H2O → 2-chloromaleylacetate + H+ in the cytosol. DIENELACHYDRO-RXN, encoded by (D_herbacea_M_contig2_4808_1) or (D_herbacea_M_contig38_9731_1) or (D_herbacea_M_contig267_7219_1) or (D_herbacea_M_contig3_8089_1) or (D_herbacea_M_contig170_3873_1).

vancomycin resistance I
- (R)-lactate + NAD+ ⇌ pyruvate + NADH + H+ in the cytosol. D-lactate dehydrogenase, encoded by (D_herbacea_M_contig260_7044_1) or (D_herbacea_M_contig55_12651_1) or (D_herbacea_M_contig538_12455_1) or (D_herbacea_M_contig82_15185_1) or (D_herbacea_M_contig47_11373_1).

PWY-8274
- (R)-lactate + NAD+ ⇌ pyruvate + NADH + H+ in the cytosol. D-lactate dehydrogenase, encoded by (D_herbacea_M_contig260_7044_1) or (D_herbacea_M_contig55_12651_1) or (D_herbacea_M_contig538_12455_1) or (D_herbacea_M_contig82_15185_1) or (D_herbacea_M_contig47_11373_1).

dolichol and dolichyl phosphate biosynthesis
- a di-trans, poly-cis-polyprenol + NADPH + H+ → a dolichol + NADP+ in the cytosol. RXN-9971, encoded by D_herbacea_M_contig218_5779_1.
- a dolichol + CTP → a dolichyl phosphate + CDP + H+ in the cytosol. CTP:dolichol O-phosphotransferase, encoded by D_herbacea_M_contig78_14779_1.

catecholamine biosynthesis
- H+ + L-dopa → dopamine + CO2 in the cytosol. 3-Hydroxy-L-tyrosine carboxy-lyase, encoded by (D_herbacea_M_contig28_7599_1) or (D_herbacea_M_contig6_13302_1) or (D_herbacea_M_contig79_14891_1) or (D_herbacea_M_contig79_14891_1 and D_herbacea_M_contig11_840_1) or (D_herbacea_M_contig28_7599_1 and D_herbacea_M_contig28_7598_1) or (D_herbacea_M_contig28_7598_1) or (D_herbacea_M_contig11_840_1) or (D_herbacea_M_contig30_8170_1).
- 2 L-ascorbate + 2 H+ + dopamine + dioxygen → (R)-noradrenaline + 2 monodehydroascorbate radical + H2O in the cytosol. 3,4-Dihydroxyphenetylamine,ascorbate:oxygen oxidoreductase, encoded by D_herbacea_M_contig318_8510_1 and D_herbacea_M_contig318_8511_1 and D_herbacea_M_contig568_12832_1.

dTDP-L-daunosamine biosynthesis
- dTDP-α-D-glucose → dTDP-4-dehydro-6-deoxy-α-D-glucopyranose + H2O in the cytosol. dTDPglucose 4,6-hydro-lyase, encoded by (D_herbacea_M_contig3_8044_1) or (D_herbacea_M_contig243_6545_1) or (D_herbacea_M_contig97_16114_1) or (D_herbacea_M_contig97_16114_1 and D_herbacea_M_contig26_6927_1) or (D_herbacea_M_contig152_3048_1) or (D_herbacea_M_contig26_6927_1).
- dTDP-4-dehydro-6-deoxy-α-D-glucopyranose → dTDP-4-dehydro-β-L-rhamnose in the cytosol. dTDP-4-dehydrorhamnose 3,5-epimerase, encoded by D_herbacea_M_contig3_8044_1.

dTDP-4-O-demethyl-beta-L-noviose biosynthesis
- dTDP-α-D-glucose → dTDP-4-dehydro-6-deoxy-α-D-glucopyranose + H2O in the cytosol. dTDPglucose 4,6-hydro-lyase, encoded by (D_herbacea_M_contig3_8044_1) or (D_herbacea_M_contig243_6545_1) or (D_herbacea_M_contig97_16114_1) or (D_herbacea_M_contig97_16114_1 and D_herbacea_M_contig26_6927_1) or (D_herbacea_M_contig152_3048_1) or (D_herbacea_M_contig26_6927_1).
- dTDP-4-dehydro-6-deoxy-α-D-glucopyranose → dTDP-4-dehydro-β-L-rhamnose in the cytosol. dTDP-4-dehydrorhamnose 3,5-epimerase, encoded by D_herbacea_M_contig3_8044_1.

dTDP-L-olivose biosynthesis
- dTDP-α-D-glucose → dTDP-4-dehydro-6-deoxy-α-D-glucopyranose + H2O in the cytosol. dTDPglucose 4,6-hydro-lyase, encoded by (D_herbacea_M_contig3_8044_1) or (D_herbacea_M_contig243_6545_1) or (D_herbacea_M_contig97_16114_1) or (D_herbacea_M_contig97_16114_1 and D_herbacea_M_contig26_6927_1) or (D_herbacea_M_contig152_3048_1) or (D_herbacea_M_contig26_6927_1).

dTDP-D-beta-fucofuranose biosynthesis
- dTDP-α-D-glucose → dTDP-4-dehydro-6-deoxy-α-D-glucopyranose + H2O in the cytosol. dTDPglucose 4,6-hydro-lyase, encoded by (D_herbacea_M_contig3_8044_1) or (D_herbacea_M_contig243_6545_1) or (D_herbacea_M_contig97_16114_1) or (D_herbacea_M_contig97_16114_1 and D_herbacea_M_contig26_6927_1) or (D_herbacea_M_contig152_3048_1) or (D_herbacea_M_contig26_6927_1).

dTDP-D-ravidosamine and dTDP-4-acetyl-D-ravidosamine biosynthesis
- dTDP-α-D-glucose → dTDP-4-dehydro-6-deoxy-α-D-glucopyranose + H2O in the cytosol. dTDPglucose 4,6-hydro-lyase, encoded by (D_herbacea_M_contig3_8044_1) or (D_herbacea_M_contig243_6545_1) or (D_herbacea_M_contig97_16114_1) or (D_herbacea_M_contig97_16114_1 and D_herbacea_M_contig26_6927_1) or (D_herbacea_M_contig152_3048_1) or (D_herbacea_M_contig26_6927_1).

dTDP-3-acetamido-3,6-dideoxy-alpha-D-glucose biosynthesis
- dTDP-α-D-glucose → dTDP-4-dehydro-6-deoxy-α-D-glucopyranose + H2O in the cytosol. dTDPglucose 4,6-hydro-lyase, encoded by (D_herbacea_M_contig3_8044_1) or (D_herbacea_M_contig243_6545_1) or (D_herbacea_M_contig97_16114_1) or (D_herbacea_M_contig97_16114_1 and D_herbacea_M_contig26_6927_1) or (D_herbacea_M_contig152_3048_1) or (D_herbacea_M_contig26_6927_1).

dTDP-3-acetamido-alpha-D-fucose biosynthesis
- dTDP-α-D-glucose → dTDP-4-dehydro-6-deoxy-α-D-glucopyranose + H2O in the cytosol. dTDPglucose 4,6-hydro-lyase, encoded by (D_herbacea_M_contig3_8044_1) or (D_herbacea_M_contig243_6545_1) or (D_herbacea_M_contig97_16114_1) or (D_herbacea_M_contig97_16114_1 and D_herbacea_M_contig26_6927_1) or (D_herbacea_M_contig152_3048_1) or (D_herbacea_M_contig26_6927_1).

dTDP-N-acetylthomosamine biosynthesis
- dTDP-α-D-glucose → dTDP-4-dehydro-6-deoxy-α-D-glucopyranose + H2O in the cytosol. dTDPglucose 4,6-hydro-lyase, encoded by (D_herbacea_M_contig3_8044_1) or (D_herbacea_M_contig243_6545_1) or (D_herbacea_M_contig97_16114_1) or (D_herbacea_M_contig97_16114_1 and D_herbacea_M_contig26_6927_1) or (D_herbacea_M_contig152_3048_1) or (D_herbacea_M_contig26_6927_1).

dTDP-D-desosamine biosynthesis
- dTDP-α-D-glucose → dTDP-4-dehydro-6-deoxy-α-D-glucopyranose + H2O in the cytosol. dTDPglucose 4,6-hydro-lyase, encoded by (D_herbacea_M_contig3_8044_1) or (D_herbacea_M_contig243_6545_1) or (D_herbacea_M_contig97_16114_1) or (D_herbacea_M_contig97_16114_1 and D_herbacea_M_contig26_6927_1) or (D_herbacea_M_contig152_3048_1) or (D_herbacea_M_contig26_6927_1).

dTDP-D-olivose, dTDP-D-oliose and dTDP-D-mycarose biosynthesis
- dTDP-α-D-glucose → dTDP-4-dehydro-6-deoxy-α-D-glucopyranose + H2O in the cytosol. dTDPglucose 4,6-hydro-lyase, encoded by (D_herbacea_M_contig3_8044_1) or (D_herbacea_M_contig243_6545_1) or (D_herbacea_M_contig97_16114_1) or (D_herbacea_M_contig97_16114_1 and D_herbacea_M_contig26_6927_1) or (D_herbacea_M_contig152_3048_1) or (D_herbacea_M_contig26_6927_1).

dTDP-L-megosamine biosynthesis
- dTDP-α-D-glucose → dTDP-4-dehydro-6-deoxy-α-D-glucopyranose + H2O in the cytosol. dTDPglucose 4,6-hydro-lyase, encoded by (D_herbacea_M_contig3_8044_1) or (D_herbacea_M_contig243_6545_1) or (D_herbacea_M_contig97_16114_1) or (D_herbacea_M_contig97_16114_1 and D_herbacea_M_contig26_6927_1) or (D_herbacea_M_contig152_3048_1) or (D_herbacea_M_contig26_6927_1).

dTDP-6-deoxy-alpha-D-allose biosynthesis
- dTDP-α-D-glucose → dTDP-4-dehydro-6-deoxy-α-D-glucopyranose + H2O in the cytosol. dTDPglucose 4,6-hydro-lyase, encoded by (D_herbacea_M_contig3_8044_1) or (D_herbacea_M_contig243_6545_1) or (D_herbacea_M_contig97_16114_1) or (D_herbacea_M_contig97_16114_1 and D_herbacea_M_contig26_6927_1) or (D_herbacea_M_contig152_3048_1) or (D_herbacea_M_contig26_6927_1).

dTDP-D-forosamine biosynthesis
- dTDP-α-D-glucose → dTDP-4-dehydro-6-deoxy-α-D-glucopyranose + H2O in the cytosol. dTDPglucose 4,6-hydro-lyase, encoded by (D_herbacea_M_contig3_8044_1) or (D_herbacea_M_contig243_6545_1) or (D_herbacea_M_contig97_16114_1) or (D_herbacea_M_contig97_16114_1 and D_herbacea_M_contig26_6927_1) or (D_herbacea_M_contig152_3048_1) or (D_herbacea_M_contig26_6927_1).

dTDP-alpha-D-mycaminose biosynthesis
- dTDP-α-D-glucose → dTDP-4-dehydro-6-deoxy-α-D-glucopyranose + H2O in the cytosol. dTDPglucose 4,6-hydro-lyase, encoded by (D_herbacea_M_contig3_8044_1) or (D_herbacea_M_contig243_6545_1) or (D_herbacea_M_contig97_16114_1) or (D_herbacea_M_contig97_16114_1 and D_herbacea_M_contig26_6927_1) or (D_herbacea_M_contig152_3048_1) or (D_herbacea_M_contig26_6927_1).

dTDP-beta-L-digitoxose biosynthesis
- dTDP-α-D-glucose → dTDP-4-dehydro-6-deoxy-α-D-glucopyranose + H2O in the cytosol. dTDPglucose 4,6-hydro-lyase, encoded by (D_herbacea_M_contig3_8044_1) or (D_herbacea_M_contig243_6545_1) or (D_herbacea_M_contig97_16114_1) or (D_herbacea_M_contig97_16114_1 and D_herbacea_M_contig26_6927_1) or (D_herbacea_M_contig152_3048_1) or (D_herbacea_M_contig26_6927_1).

dTDP-L-mycarose biosynthesis
- dTDP-α-D-glucose → dTDP-4-dehydro-6-deoxy-α-D-glucopyranose + H2O in the cytosol. dTDPglucose 4,6-hydro-lyase, encoded by (D_herbacea_M_contig3_8044_1) or (D_herbacea_M_contig243_6545_1) or (D_herbacea_M_contig97_16114_1) or (D_herbacea_M_contig97_16114_1 and D_herbacea_M_contig26_6927_1) or (D_herbacea_M_contig152_3048_1) or (D_herbacea_M_contig26_6927_1).

dTDP-beta-L-4-epi-vancosamine biosynthesis
- dTDP-α-D-glucose → dTDP-4-dehydro-6-deoxy-α-D-glucopyranose + H2O in the cytosol. dTDPglucose 4,6-hydro-lyase, encoded by (D_herbacea_M_contig3_8044_1) or (D_herbacea_M_contig243_6545_1) or (D_herbacea_M_contig97_16114_1) or (D_herbacea_M_contig97_16114_1 and D_herbacea_M_contig26_6927_1) or (D_herbacea_M_contig152_3048_1) or (D_herbacea_M_contig26_6927_1).

dTDP-N-acetylviosamine biosynthesis
- dTDP-α-D-glucose → dTDP-4-dehydro-6-deoxy-α-D-glucopyranose + H2O in the cytosol. dTDPglucose 4,6-hydro-lyase, encoded by (D_herbacea_M_contig3_8044_1) or (D_herbacea_M_contig243_6545_1) or (D_herbacea_M_contig97_16114_1) or (D_herbacea_M_contig97_16114_1 and D_herbacea_M_contig26_6927_1) or (D_herbacea_M_contig152_3048_1) or (D_herbacea_M_contig26_6927_1).

pyrimidine deoxyribonucleotides dephosphorylation
- dUTP + H2O → H+ + dUMP + diphosphate in the cytosol. nucleotide diphosphatase, encoded by (D_herbacea_M_contig152_3046_1) or (D_herbacea_M_contig77_14738_1) or (D_herbacea_M_contig58_12980_1) or (D_herbacea_M_contig350_9219_1) or (D_herbacea_M_contig209_5441_1) or (D_herbacea_M_contig61_13441_1) or (D_herbacea_M_contig208_5418_1) or (D_herbacea_M_contig183_4335_1) or (D_herbacea_M_contig197_4747_1) or (D_herbacea_M_contig197_4748_1) or (D_herbacea_M_contig344_9078_1) or (D_herbacea_M_contig3_8058_1) or (D_herbacea_M_contig252_6769_1) or (D_herbacea_M_contig152_3045_1) or (D_herbacea_M_contig45_11081_1) or (D_herbacea_M_contig74_14536_1) or (D_herbacea_M_contig197_4746_1 and D_herbacea_M_contig197_4747_1) or (D_herbacea_M_contig152_3045_1 and D_herbacea_M_contig152_3046_1) or (D_herbacea_M_contig74_14536_1 and D_herbacea_M_contig74_14537_1) or (D_herbacea_M_contig21_5514_1) or (D_herbacea_M_contig236_6385_1) or (D_herbacea_M_contig30_8180_1) or (D_herbacea_M_contig31_8387_1) or (D_herbacea_M_contig104_595_1) or (D_herbacea_M_contig330_8886_1).

thiazole component of thiamine diphosphate biosynthesis II
- H+ + pyruvate + D-glyceraldehyde 3-phosphate → 1-deoxy-D-xylulose 5-phosphate + CO2 in the cytosol. 1-Deoxy-D-xylulose-5-phosphate pyruvate-lyase (carboxylating), encoded by (D_herbacea_M_contig140_2448_1) or (D_herbacea_M_contig8_14939_1) or (D_herbacea_M_contig18_4201_1).
- 1-deoxy-D-xylulose 5-phosphate + 2-iminoacetate + a thiocarboxylated-[ThiS sulfur-carrier protein] → 2-[(2R,5Z)-2-carboxy-4-methylthiazol-5(2H)-ylidene]ethyl phosphate + 2 H2O + a [ThiS sulfur-carrier protein] in the cytosol. thiazole synthase, encoded by D_herbacea_M_contig1204_1540_1.

fatty acid beta-oxidation III (unsaturated, odd number)
- a (3Z)-alk-3-enoyl-CoA ⇌ a (2E)-2-enoyl-CoA in the cytosol. Acetylene-allene isomerase, encoded by (D_herbacea_M_contig12_1460_1) or (D_herbacea_M_contig133_2113_1).

unsaturated, even numbered fatty acid beta-oxidation
- a (2E)-2-enoyl-CoA + H2O → a 2,3,4-saturated (3S)-3-hydroxyacyl-CoA in the cytosol. (3S)-3-hydroxyacyl-CoA hydro-lyase, encoded by (D_herbacea_M_contig14_2348_1) or (D_herbacea_M_contig51_12109_1) or (D_herbacea_M_contig16_3396_1) or (D_herbacea_M_contig56_12732_1) or (D_herbacea_M_contig326_8747_1) or (D_herbacea_M_contig89_15574_1) or (D_herbacea_M_contig133_2113_1) or (D_herbacea_M_contig17_3790_1) or (D_herbacea_M_contig153_3052_1) or (D_herbacea_M_contig268_7251_1) or (D_herbacea_M_contig27_7319_1) or (D_herbacea_M_contig14_2348_1 and D_herbacea_M_contig89_15574_1).

enterobactin biosynthesis
- an apo-[EntB aryl-carrier protein] + CoA → a holo-[EntB aryl-carrier protein] + adenosine 3',5'-bisphosphate + H+ in the cytosol. ENTDB-RXN, encoded by D_herbacea_M_contig54_12538_1.
- an apo-[EntF L-seryl-carrier protein] + CoA → a holo-[EntF L-seryl-carrier protein] + adenosine 3',5'-bisphosphate + H+ in the cytosol. RXN-15889, encoded by D_herbacea_M_contig54_12538_1.

estradiol biosynthesis I (via estrone)
- 17β-estradiol + NADP+ ⇌ estrone + NADPH + H+ in the cytosol. estradiol 17-beta-dehydrogenase, encoded by (D_herbacea_M_contig72_14438_1) or (D_herbacea_M_contig52_12236_1) or (D_herbacea_M_contig67_13925_1) or (D_herbacea_M_contig74_14544_1).

polyphosphate metabolism
- long chain polyphosphate + H2O → long chain polyphosphate + phosphate in the cytosol. Polyphosphate phosphohydrolase, encoded by (D_herbacea_M_contig13_1985_1) or (D_herbacea_M_contig82_15220_1).
- ATP + long chain polyphosphate ⇌ ADP + long chain polyphosphate in the cytosol. polyphosphate kinase, encoded by (D_herbacea_M_contig171_3891_1) or (D_herbacea_M_contig3_8077_1).

flavin biosynthesis IV (mammalian)
- ATP + riboflavin → FMN + ADP + H+ in the cytosol. ATP:riboflavin 5'-phosphotransferase, encoded by (D_herbacea_M_contig43_10774_1) or (D_herbacea_M_contig21_5573_1) or (D_herbacea_M_contig5_11885_1) or (D_herbacea_M_contig43_10774_1 and D_herbacea_M_contig21_5573_1).
- FMN + ATP + H+ ⇌ FAD + diphosphate in the cytosol. ATP:FMN adenylyltransferase, encoded by (D_herbacea_M_contig26_6944_1) or (D_herbacea_M_contig576_12952_1) or (D_herbacea_M_contig21_5573_1) or (D_herbacea_M_contig43_10774_1 and D_herbacea_M_contig21_5573_1) or (D_herbacea_M_contig43_10774_1) or (D_herbacea_M_contig5_11885_1) or (D_herbacea_M_contig576_12952_1 and D_herbacea_M_contig26_6944_1).